Folate biosynthesis - Bacteroides ovatus
KEGG pathway boa00790
Organism: Bacteroides ovatus (Prokaryotes > Bacteria > Bacteroidota > Bacteroides)
The steps and any description are KEGG's general ones. This genome's genes are matched to them by orthology.
Class: Metabolism > Metabolism of cofactors and vitamins

Tetrahydrofolate biosynthesis, GTP => THF (module M00126, complete in this genome)
(1) GTP => Formamidopyrimidine nucleoside triphosphate. GTP + H2O <=> Formamidopyrimidine nucleoside triphosphate (R00428, EC 3.5.4.16). Catalysed by GTP cyclohydrolase IA: folE (Bovatus_04048).
(2) Formamidopyrimidine nucleoside triphosphate => 2,5-Diaminopyrimidine nucleoside triphosphate. Formamidopyrimidine nucleoside triphosphate + H2O <=> 2,5-Diaminopyrimidine nucleoside triphosphate + Formate (R05046, EC 3.5.4.16). Catalysed by GTP cyclohydrolase IA: folE.
(3) 2,5-Diaminopyrimidine nucleoside triphosphate <=> 2,5-Diamino-6-(5'-triphosphoryl-3',4'-trihydroxy-2'-oxopentyl)-amino-4-oxopyrimidine (R05048, EC 3.5.4.16). Catalysed by GTP cyclohydrolase IA: folE.
(4) 2,5-Diamino-6-(5'-triphosphoryl-3',4'-trihydroxy-2'-oxopentyl)-amino-4-oxopyrimidine => 7,8-Dihydroneopterin 3'-triphosphate. 7,8-Dihydroneopterin 3'-triphosphate + H2O <=> 2,5-Diamino-6-(5'-triphosphoryl-3',4'-trihydroxy-2'-oxopentyl)-amino-4-oxopyrimidine (R04639, EC 3.5.4.16). Catalysed by GTP cyclohydrolase IA: folE.
(5) 7,8-Dihydroneopterin 3'-triphosphate => Dihydroneopterin phosphate. Reaction R04638. No gene is listed for this step.
(6) Dihydroneopterin phosphate => 7,8-Dihydroneopterin. Reaction R04621. No gene is listed for this step.
- Alternative to steps 5-6: 7,8-Dihydroneopterin 3'-triphosphate => 7,8-Dihydroneopterin. 7,8-Dihydroneopterin 3'-triphosphate + 3 H2O <=> 7,8-Dihydroneopterin + 3 Orthophosphate (R04620, EC 3.1.3.1). Catalysed by alkaline phosphatase: phoA (Bovatus_03217), phoB_2 (Bovatus_03811).
(7) 7,8-Dihydroneopterin => 6-(Hydroxymethyl)-7,8-dihydropterin. 7,8-Dihydroneopterin <=> Glycolaldehyde + 6-(Hydroxymethyl)-7,8-dihydropterin (R03504, EC 4.1.2.25). Catalysed by 7,8-dihydroneopterin aldolase/epimerase/oxygenase: folB (Bovatus_02219).
(8) 6-(Hydroxymethyl)-7,8-dihydropterin => 6-Hydroxymethyl-7,8-dihydropterin diphosphate. ATP + 6-(Hydroxymethyl)-7,8-dihydropterin <=> AMP + 6-Hydroxymethyl-7,8-dihydropterin diphosphate (R03503, EC 2.7.6.3). Catalysed by 2-amino-4-hydroxy-6-hydroxymethyldihydropteridine diphosphokinase: Bovatus_00877, sulD (Bovatus_03298).
(9) From the product of step 7: 6-(Hydroxymethyl)-7,8-dihydropterin => Dihydropteroate. 6-(Hydroxymethyl)-7,8-dihydropterin + 4-Aminobenzoate <=> Dihydropteroate + H2O (R03066, EC 2.5.1.15). Catalysed by dihydropteroate synthase: folP (Bovatus_03771).
(10) From the product of step 8: 6-Hydroxymethyl-7,8-dihydropterin diphosphate => Dihydropteroate. 6-Hydroxymethyl-7,8-dihydropterin diphosphate + 4-Aminobenzoate <=> Diphosphate + Dihydropteroate (R03067, EC 2.5.1.15). Catalysed by dihydropteroate synthase: folP.
(11) Dihydropteroate => Dihydrofolate. ATP + Dihydropteroate + L-Glutamate <=> ADP + Orthophosphate + Dihydrofolate (R02237, EC 6.3.2.12, 6.3.2.17). Catalysed by dihydrofolate synthase / folylpolyglutamate synthase: fgs (Bovatus_01354).
(12) Dihydrofolate <=> Tetrahydrofolate. Tetrahydrofolate + NAD+ <=> Dihydrofolate + NADH + H+ (R00936, EC 1.5.1.3). Catalysed by dihydrofolate reductase: folA (Bovatus_02077). Alternatively: Tetrahydrofolate + NADP+ <=> Dihydrofolate + NADPH + H+ (R00939, EC 1.5.1.3). Catalysed by dihydrofolate reductase: folA.

PreQ1 biosynthesis, GTP => 7-Aminomethyl-7-deazaguanine (module M00988, complete in this genome)
(1) GTP => Formamidopyrimidine nucleoside triphosphate. Reaction R00428 (folE), as in step 1 of module M00126.
(2) Formamidopyrimidine nucleoside triphosphate => 2,5-Diaminopyrimidine nucleoside triphosphate. Reaction R05046 (folE), as in step 2 of module M00126.
(3) 2,5-Diaminopyrimidine nucleoside triphosphate => 2,5-Diamino-6-(5'-triphosphoryl-3',4'-trihydroxy-2'-oxopentyl)-amino-4-oxopyrimidine. Reaction R05048 (folE), as in step 3 of module M00126.
(4) 2,5-Diamino-6-(5'-triphosphoryl-3',4'-trihydroxy-2'-oxopentyl)-amino-4-oxopyrimidine => 7,8-Dihydroneopterin 3'-triphosphate. Reaction R04639 (folE), as in step 4 of module M00126.
(5) 7,8-Dihydroneopterin 3'-triphosphate => 6-Carboxy-5,6,7,8-tetrahydropterin. 7,8-Dihydroneopterin 3'-triphosphate + H2O <=> 6-Carboxy-5,6,7,8-tetrahydropterin + Acetaldehyde + Triphosphate (R09959, EC 4.1.2.50). Catalysed by 6-pyruvoyltetrahydropterin/6-carboxytetrahydropterin synthase: queD (Bovatus_04673).
(6) 6-Carboxy-5,6,7,8-tetrahydropterin => 7-Carboxy-7-carbaguanine. 6-Carboxy-5,6,7,8-tetrahydropterin <=> 7-Carboxy-7-carbaguanine + Ammonia (R10002, EC 4.3.99.3). Catalysed by 7-carboxy-7-deazaguanine synthase: queE (Bovatus_04674).
(7) 7-Carboxy-7-carbaguanine => 7-Cyano-7-carbaguanine. 2 ATP + Ammonia + 7-Carboxy-7-carbaguanine <=> 2 AMP + 2 Diphosphate + 7-Cyano-7-carbaguanine (R09978, EC 6.3.4.20). Catalysed by 7-cyano-7-deazaguanine synthase: queC (Bovatus_01653).
(8) 7-Cyano-7-carbaguanine => 7-Aminomethyl-7-carbaguanine. 7-Aminomethyl-7-carbaguanine + 2 NADP+ <=> 7-Cyano-7-carbaguanine + 2 NADPH + 2 H+ (R07605, EC 1.7.1.13). Catalysed by 7-cyano-7-deazaguanine reductase: queF (Bovatus_01652).

Further reactions
- GTP => 2,5-Diamino-6-(5-phospho-D-ribosylamino)pyrimidin-4(3H)-one. GTP + 4 H2O <=> Formate + 2,5-Diamino-6-(5-phospho-D-ribosylamino)pyrimidin-4(3H)-one + 2 Orthophosphate (R00425, EC 3.5.4.25). Catalysed by 3,4-dihydroxy 2-butanone 4-phosphate synthase / GTP cyclohydrolase II: ribBA (Bovatus_02397).
- 7,8-Dihydroneopterin 3'-triphosphate => 6-Pyruvoyltetrahydropterin. 7,8-Dihydroneopterin 3'-triphosphate <=> 6-Pyruvoyltetrahydropterin + Triphosphate (R04286, EC 4.2.3.12). Catalysed by 6-pyruvoyltetrahydropterin/6-carboxytetrahydropterin synthase: queD.
- 7,8-Dihydroneopterin => 7,8-Dihydroxanthopterin. 7,8-Dihydroneopterin + Oxygen <=> 7,8-Dihydroxanthopterin + Formate + Glycolaldehyde (R11037, EC 1.13.11.81). Catalysed by 7,8-dihydroneopterin aldolase/epimerase/oxygenase: folB.
- 7,8-Dihydroneopterin <=> 7,8-Dihydromonapterin (R11073, EC 5.1.99.8). Catalysed by 7,8-dihydroneopterin aldolase/epimerase/oxygenase: folB.
- 4-(beta-D-Ribofuranosyl)aniline 5'-phosphate + 6-Hydroxymethyl-7,8-dihydropterin diphosphate => N-[(7,8-Dihydropterin-6-yl)methyl]-4-(beta-D-ribofuranosyl)aniline 5'-phosphate. 6-Hydroxymethyl-7,8-dihydropterin diphosphate + 4-(beta-D-Ribofuranosyl)aniline 5'-phosphate <=> N-[(7,8-Dihydropterin-6-yl)methyl]-4-(beta-D-ribofuranosyl)aniline 5'-phosphate + Diphosphate (R10339, EC 2.5.1.105). Catalysed by 7,8-dihydropterin-6-yl-methyl-4-(beta-D-ribofuranosyl)aminobenzene 5'-phosphate synthase: Bovatus_01443.
- Dihydrofolate <=> Folate. Dihydrofolate + NAD+ <=> Folate + NADH + H+ (R02235, EC 1.5.1.3). Catalysed by dihydrofolate reductase: folA.
- Folate => Tetrahydrofolate. Tetrahydrofolate + 2 NAD+ <=> Folate + 2 NADH + 2 H+ (R00937, EC 1.5.1.3). Catalysed by dihydrofolate reductase: folA.
- Tetrahydrofolate <=> THF-L-glutamate. ATP + Tetrahydrofolate + L-Glutamate <=> ADP + Orthophosphate + THF-L-glutamate (R00942, EC 6.3.2.17). Catalysed by dihydrofolate synthase / folylpolyglutamate synthase: fgs.
- Folate => Tetrahydrofolate. Tetrahydrofolate + 2 NADP+ <=> Folate + 2 NADPH + 2 H+ (R00940, EC 1.5.1.3). Catalysed by dihydrofolate reductase: folA.
- Dihydrofolate <=> Folate. Dihydrofolate + NADP+ <=> Folate + NADPH + H+ (R02236, EC 1.5.1.3). Catalysed by dihydrofolate reductase: folA.
- 7,8-Dihydrobiopterin => Tetrahydrobiopterin. Tetrahydrobiopterin + NADP+ <=> 7,8-Dihydrobiopterin + NADPH + H+ (R11765, EC 1.5.1.3). Catalysed by dihydrofolate reductase: folA.
- Chorismate => 4-Amino-4-deoxychorismate. Chorismate + L-Glutamine <=> 4-Amino-4-deoxychorismate + L-Glutamate (R01716, EC 2.6.1.85). Catalysed by para-aminobenzoate synthetase component I: pabB (Bovatus_00858).
- 4-Amino-4-deoxychorismate => 4-Aminobenzoate. 4-Amino-4-deoxychorismate <=> 4-Aminobenzoate + Pyruvate (R05553, EC 4.1.3.38). Catalysed by 4-amino-4-deoxychorismate lyase: Bovatus_00857.
- THF-polyglutamate <=> THF-polyglutamate. ATP + THF-polyglutamate(n) + L-Glutamate <=> ADP + Orthophosphate + THF-polyglutamate(n+1) (R04241, EC 6.3.2.17). Catalysed by dihydrofolate synthase / folylpolyglutamate synthase: fgs.

Modules complete in this genome
- Tetrahydrofolate biosynthesis, GTP => THF (M00126)
- PreQ1 biosynthesis, GTP => 7-Aminomethyl-7-deazaguanine (M00988)
